Organism: Desulfobacula phenolica. Proteins placed by automatic annotation (unreviewed entries).

Sub-pathway: cob(II)yrinate a,c-diamide from sirohydrochlorin (anaerobic route)
Step 6 of 10: cobalt-precorrin-5B (C(1))-methyltransferase (EC 2.1.1.195). Genes: cbiD (SAMN04487931_11810, A0A1H2JZW3)
  Co-precorrin-5B + S-adenosyl-L-methionine = Co-precorrin-6A + S-adenosyl-L-homocysteine [RHEA:26285]
Step 10 of 10: cobyrinate a,c-diamide synthase (glutamine-hydrolyzing) (EC 6.3.5.11). Genes: cbiA (SAMN04487931_102292, A0A1H2DX89), cbiA (SAMN04487931_11813, A0A1H2JZJ3)
  cob(II)yrinate + 2 L-glutamine + 2 ATP + 2 H2O = cob(II)yrinate a,c diamide + 2 L-glutamate + 2 ADP + 2 phosphate + 2 H(+) [RHEA:26289]

Sub-pathway: adenosylcobalamin from cob(II)yrinate a,c-diamide
Step 2 of 7: corrinoid adenosyltransferase (EC 2.5.1.17). Genes: SAMN04487931_1107 (A0A1H2IYQ6)
  2 cob(II)alamin + reduced [electron-transfer flavoprotein] + 2 ATP = 2 adenosylcob(III)alamin + 2 triphosphate + oxidized [electron-transfer flavoprotein] + 3 H(+) [RHEA:28671]
  2 cob(II)yrinate a,c diamide + reduced [electron-transfer flavoprotein] + 2 ATP = 2 adenosylcob(III)yrinate a,c-diamide + 2 triphosphate + oxidized [electron-transfer flavoprotein] + 3 H(+) [RHEA:11528]
Step 5 of 7: adenosylcobinamide-phosphate guanylyltransferase (EC 2.7.7.62); adenosylcobinamide kinase (EC 2.7.1.156). Genes: SAMN04487931_10953 (A0A1H2INS6)
  adenosylcob(III)inamide phosphate + GTP + H(+) = adenosylcob(III)inamide-GDP + diphosphate [RHEA:22712]
  adenosylcob(III)inamide + GTP = adenosylcob(III)inamide phosphate + GDP + H(+) [RHEA:15765]
  adenosylcob(III)inamide + ATP = adenosylcob(III)inamide phosphate + ADP + H(+) [RHEA:15769]
Step 7 of 7: adenosylcobinamide-GDP ribazoletransferase (EC 2.7.8.26). Genes: cobS (SAMN04487931_10951, A0A1H2IP77)
  alpha-ribazole + adenosylcob(III)inamide-GDP = adenosylcob(III)alamin + GMP + H(+) [RHEA:16049]
  alpha-ribazole 5'-phosphate + adenosylcob(III)inamide-GDP = adenosylcob(III)alamin 5'-phosphate + GMP + H(+) [RHEA:23560]

Not placed at a step:
Other members. Genes: cobD (SAMN04487931_10949, A0A1H2IP02), cobQ (SAMN04487931_1106, A0A1H2IY25), SAMN04487931_11010 (A0A1H2IYF0), SAMN04487931_11013 (A0A1H2IYJ0), SAMN04487931_11011 (A0A1H2IYW8), SAMN04487931_1108 (A0A1H2IYX1), SAMN04487931_11814 (A0A1H2K0E7)

Pathway: adenosylcobalamin biosynthesis (cofactor biosynthesis) in Desulfobacula phenolica.
